Organism: Henriciella algicola. Proteins placed by automatic annotation (unreviewed entries).

Sub-pathway: 2-hydroxy-3-oxobutyl phosphate from D-ribulose 5-phosphate
Step 1 of 1: 3,4-dihydroxy-2-butanone-4-phosphate synthase (EC 4.1.99.12). Genes: ribB (D1222_11495, A0A399RGL4)
  D-ribulose 5-phosphate = (2S)-2-hydroxy-3-oxobutyl phosphate + formate + H(+) [RHEA:18457]

Sub-pathway: riboflavin from 2-hydroxy-3-oxobutyl phosphate and 5-amino-6-(D-ribitylamino)uracil
Step 1 of 2: 6,7-dimethyl-8-ribityllumazine synthase (EC 2.5.1.78). Genes: ribH (D1222_11500, A0A399RBR7)
  (2S)-2-hydroxy-3-oxobutyl phosphate + 5-amino-6-(D-ribitylamino)uracil = 6,7-dimethyl-8-(1-D-ribityl)lumazine + phosphate + 2 H2O + H(+) [RHEA:26152]

Not placed at a step:
Other members. Genes: D1222_11485 (A0A399REA3)

Pathway: riboflavin biosynthesis (cofactor biosynthesis) in Henriciella algicola.
